# Alanine, aspartate and glutamate metabolism - Marivita sp. tig00000067
KEGG pathway matg00250
Organism: Marivita sp. tig00000067 (Prokaryotes > Bacteria > Alphaproteobacteria > Marivita)
Genes are placed on KEGG's reference pathway by orthology. The organism may not use every step.
Class: Metabolism > Amino acid metabolism

GABA (gamma-Aminobutyrate) shunt (module M00027, partly present)
1) L-Glutamate => 4-Aminobutanoate. Reaction R00261. No gene is listed for this step.
2) 4-Aminobutanoate <=> Succinate semialdehyde. 4-Aminobutanoate + Pyruvate <=> Succinate semialdehyde + L-Alanine (R10178, EC 2.6.1.96). Catalysed by 4-aminobutyrate---pyruvate transaminase: ACMVPR_03095.
3) Succinate semialdehyde => Succinate. Succinate semialdehyde + NAD+ + H2O <=> Succinate + NADH + H+ (R00713, EC 1.2.1.16). Catalysed by succinate-semialdehyde dehydrogenase / glutarate-semialdehyde dehydrogenase: ACMVPR_05935, ACMVPR_15415, ACMVPR_18515. Alternatively: Succinate semialdehyde + NADP+ + H2O <=> Succinate + NADPH + H+ (R00714, EC 1.2.1.16, 1.2.1.79). Catalysed by succinate-semialdehyde dehydrogenase / glutarate-semialdehyde dehydrogenase: ACMVPR_05935, ACMVPR_15415, ACMVPR_18515.

Further reactions
L-Glutamate <=> Ammonia + 2-Oxoglutarate. L-Glutamate + NAD+ + H2O <=> 2-Oxoglutarate + Ammonia + NADH + H+ (R00243, EC 1.4.1.3). Catalysed by glutamate dehydrogenase (NAD(P)+): ACMVPR_13540.
L-Glutamate <=> Ammonia + 2-Oxoglutarate. L-Glutamate + NADP+ + H2O <=> 2-Oxoglutarate + Ammonia + NADPH + H+ (R00248, EC 1.4.1.13, 1.4.1.3). Catalysed by glutamate dehydrogenase (NAD(P)+): ACMVPR_13540; glutamate synthase (NADPH) large chain: gltB (ACMVPR_18845); glutamate synthase (NADPH) small chain: ACMVPR_18830.
L-Glutamine + 2-Oxoglutarate => L-Glutamate. 2 L-Glutamate + NADP+ <=> L-Glutamine + 2-Oxoglutarate + NADPH + H+ (R00114, EC 1.4.1.13). Catalysed by glutamate synthase (NADPH) large chain: gltB; glutamate synthase (NADPH) small chain: ACMVPR_18830.
L-Glutamate => L-Glutamine. ATP + L-Glutamate + Ammonia <=> ADP + Orthophosphate + L-Glutamine (R00253, EC 6.3.1.2). Catalysed by glutamine synthetase: ACMVPR_01985, ACMVPR_01995, glnA (ACMVPR_07495), ACMVPR_09085, ACMVPR_09210, glnT (ACMVPR_17845), ACMVPR_18245.
L-Glutamine => Ammonia + L-Glutamate. L-Glutamine + H2O <=> L-Glutamate + Ammonia (R00256, EC 3.5.1.2, 6.3.5.5). Catalysed by carbamoyl-phosphate synthase large subunit: carB (ACMVPR_16765); carbamoyl-phosphate synthase small subunit: carA (ACMVPR_10740); phosphoribosylformylglycinamidine synthase subunit PurQ / glutaminase: purQ (ACMVPR_06930).
L-Glutamine => Carbamoyl phosphate. 2 ATP + L-Glutamine + HCO3- + H2O <=> 2 ADP + Orthophosphate + L-Glutamate + Carbamoyl phosphate (R00575, EC 6.3.5.5). Catalysed by carbamoyl-phosphate synthase large subunit: carB; carbamoyl-phosphate synthase small subunit: carA.
L-Glutamine => D-Glucosamine 6-phosphate. L-Glutamine + D-Fructose 6-phosphate <=> L-Glutamate + D-Glucosamine 6-phosphate (R00768, EC 2.6.1.16). Catalysed by glutamine---fructose-6-phosphate transaminase (isomerizing): glmS (ACMVPR_04135), ACMVPR_10220.
L-Glutamine => 5-Phosphoribosylamine. 5-Phosphoribosylamine + Diphosphate + L-Glutamate <=> L-Glutamine + 5-Phospho-alpha-D-ribose 1-diphosphate + H2O (R01072, EC 2.4.2.14). Catalysed by amidophosphoribosyltransferase: purF (ACMVPR_07860).
(S)-1-Pyrroline-5-carboxylate <=> L-Glutamate. (S)-1-Pyrroline-5-carboxylate + NAD+ + 2 H2O <=> L-Glutamate + NADH + H+ (R00707, EC 1.2.1.88). Catalysed by RHH-type transcriptional regulator, proline utilization regulon repressor / proline dehydrogenase / delta 1-pyrroline-5-carboxylate dehydrogenase: putA (ACMVPR_13290).
(S)-1-Pyrroline-5-carboxylate <=> L-Glutamate. (S)-1-Pyrroline-5-carboxylate + NADP+ + 2 H2O <=> L-Glutamate + NADPH + H+ (R00708, EC 1.2.1.88). Catalysed by RHH-type transcriptional regulator, proline utilization regulon repressor / proline dehydrogenase / delta 1-pyrroline-5-carboxylate dehydrogenase: putA.
Pyruvate => L-Alanine. L-Alanine + NAD+ + H2O <=> Pyruvate + Ammonia + NADH + H+ (R00396, EC 1.4.1.1). Catalysed by alanine dehydrogenase: ald (ACMVPR_20880).
L-Alanine => Pyruvate. L-Alanine + Glyoxylate <=> Pyruvate + Glycine (R00369, EC 2.6.1.44). Catalysed by alanine-glyoxylate transaminase / serine-glyoxylate transaminase / serine-pyruvate transaminase: ACMVPR_00800.
L-Aspartate <=> Oxaloacetate. L-Aspartate + 2-Oxoglutarate <=> Oxaloacetate + L-Glutamate (R00355, EC 2.6.1.1). Catalysed by aspartate aminotransferase: ACMVPR_21830; aspartate aminotransferase: ACMVPR_18765.
L-Aspartate <=> D-Aspartate (R00491, EC 5.1.1.13). Catalysed by aspartate racemase: ACMVPR_17975.
L-Aspartate => N6-(1,2-Dicarboxyethyl)-AMP. GTP + IMP + L-Aspartate <=> GDP + Orthophosphate + N6-(1,2-Dicarboxyethyl)-AMP (R01135, EC 6.3.4.4). Catalysed by adenylosuccinate synthase: ACMVPR_02060.
N6-(1,2-Dicarboxyethyl)-AMP => Fumarate. N6-(1,2-Dicarboxyethyl)-AMP <=> Fumarate + AMP (R01083, EC 4.3.2.2). Catalysed by adenylosuccinate lyase: purB (ACMVPR_06965).
L-Aspartate => N-Carbamoyl-L-aspartate. Carbamoyl phosphate + L-Aspartate <=> Orthophosphate + N-Carbamoyl-L-aspartate (R01397, EC 2.1.3.2). Catalysed by aspartate carbamoyltransferase catalytic subunit: ACMVPR_18910.
L-Aspartate => N-(L-Arginino)succinate. ATP + L-Citrulline + L-Aspartate <=> AMP + Diphosphate + N-(L-Arginino)succinate (R01954, EC 6.3.4.5). Catalysed by argininosuccinate synthase: ACMVPR_17425.
N-(L-Arginino)succinate => Fumarate. N-(L-Arginino)succinate <=> Fumarate + L-Arginine (R01086, EC 4.3.2.1). Catalysed by argininosuccinate lyase: argH (ACMVPR_17060), argH (ACMVPR_18065).
